Urea degradation in Pseudoselenomonas caprae

Class: Nitrogen metabolism. Proteins placed by automatic annotation (unreviewed entries).

Sub-pathway: CO(2) and NH(3) from urea (urease route)
Step 1 of 1: urease (EC 3.5.1.5). Genes: ureC (FZ041_13430, A0A5D6WH99), ureA (FZ041_13440, A0A5D6WK72)
  urea + 2 H2O + H(+) = hydrogencarbonate + 2 NH4(+) [RHEA:20557]
